Organism: Cicer arietinum ICC4958
Source: Carietinum_icc4958Cyc enzyme list, placed on PMN pathways by enzyme name (computationally predicted pathway/genome database)

Reaction steps:
1. (S)-malate + NAD+ <=> oxaloacetate + NADH + H+ (EC 1.1.1.37)
   enzyme: malate dehydrogenase, encoded by Ca_19177, Ca_19613, Ca_24182, Ca_24191, Ca_00220, Ca_14705, Ca_15638, Ca_16096, Ca_08633, Ca_28616, Ca_16588, Ca_20369, Ca_10012, Ca_21422, Ca_11639, Ca_22715, Ca_22716, Ca_19026
2. oxaloacetate + ATP <=> CO2 + phosphoenolpyruvate + ADP (EC 4.1.1.49)
   enzyme: phosphoenolpyruvate carboxykinase (ATP), encoded by Ca_23599, Ca_20002, Ca_20021
3. (S)-malate + NAD+ => pyruvate + CO2 + NADH (EC 1.1.1.38)
   enzyme: malate dehydrogenase, NAD-requiring, encoded by Ca_24191, Ca_20369
4. (S)-malate + NADP+ => pyruvate + CO2 + NADPH (EC 1.1.1.40)
   enzyme: malate dehydrogenase, encoded by Ca_19177, Ca_19613, Ca_24182, Ca_24191, Ca_00220, Ca_14705, Ca_15638, Ca_16096, Ca_08633, Ca_28616, Ca_16588, Ca_20369, Ca_10012, Ca_21422, Ca_11639, Ca_22715, Ca_22716, Ca_19026
5. H2O + pyruvate + ATP <=> 2 H+ + phosphate + phosphoenolpyruvate + AMP (EC 2.7.9.2)
   enzyme: phosphoenolpyruvate synthetase, encoded by Ca_29163
   follows step 3
6. phosphoenolpyruvate + H2O <=> 2-phospho-D-glycerate (EC 4.2.1.11)
   enzyme: enolase, encoded by Ca_24284, Ca_07823, Ca_03164, Ca_22388
   follows step 2
7. 2-phospho-D-glycerate <=> 3-phospho-D-glycerate (EC 5.4.2.12)
   enzyme: 2,3-bisphosphoglycerate-independent phosphoglycerate mutase, encoded by Ca_05768, Ca_06302
8. 3-phospho-D-glycerate + ATP <=> 3-phospho-D-glyceroyl phosphate + ADP (EC 2.7.2.3)
   enzyme: phosphoglycerate kinase, encoded by Ca_23714, Ca_20039, Ca_01166, Ca_01167, Ca_29382, Ca_29747, Ca_04691, Ca_05157
9. H+ + 3-phospho-D-glyceroyl phosphate + NADH <=> D-glyceraldehyde 3-phosphate + phosphate + NAD+ (EC 1.2.1.12)
   enzyme: glyceraldehyde-3-phosphate dehydrogenase, encoded by Ca_13506, Ca_13734, Ca_06798, Ca_14508, Ca_01087, Ca_04728, Ca_18113
10. glycerone phosphate <=> D-glyceraldehyde 3-phosphate (EC 5.3.1.1)
   enzyme: triose-phosphate isomerase, encoded by Ca_00457, Ca_00655, Ca_27131, Ca_02905, Ca_30181
   follows step 11
11. glycerone phosphate + D-glyceraldehyde 3-phosphate <=> β-D-fructofuranose 1,6-bisphosphate (EC 4.1.2.13)
   enzyme: fructose-bisphosphate aldolase, encoded by Ca_23622, Ca_23728, Ca_07829, Ca_03156, Ca_10620, Ca_18089, Ca_11335, Ca_18828, Ca_18829
   follows step 9
12. β-D-fructofuranose 1,6-bisphosphate + H2O => β-D-fructofuranose 6-phosphate + phosphate (EC 3.1.3.11; location: periplasm (sensu Gram-negative Bacteria), cytosol)
   enzyme: fructose-1,6-bisphosphatase, encoded by Ca_25929, Ca_07644, Ca_26795, Ca_02842, Ca_16551, Ca_09241, Ca_22357
13. β-D-fructofuranose 6-phosphate <=> α-D-glucose 6-phosphate (EC 5.3.1.9)
   enzyme: glucose-6-phosphate isomerase, encoded by Ca_04028, Ca_04882

Genes (66): Ca_19177, Ca_19613, Ca_24182, Ca_24191, Ca_00220, Ca_14705, Ca_15638, Ca_16096, Ca_08633, Ca_28616, Ca_16588, Ca_20369, Ca_10012, Ca_21422, Ca_11639, Ca_22715, Ca_22716, Ca_19026, Ca_23599, Ca_20002, Ca_20021, Ca_29163, Ca_24284, Ca_07823, Ca_03164, Ca_22388, Ca_05768, Ca_06302, Ca_23714, Ca_20039, Ca_01166, Ca_01167, Ca_29382, Ca_29747, Ca_04691, Ca_05157, Ca_13506, Ca_13734, Ca_06798, Ca_14508, Ca_01087, Ca_04728, Ca_18113, Ca_00457, Ca_00655, Ca_27131, Ca_02905, Ca_30181, Ca_23622, Ca_23728, Ca_07829, Ca_03156, Ca_10620, Ca_18089, Ca_11335, Ca_18828, Ca_18829, Ca_25929, Ca_07644, Ca_26795, Ca_02842, Ca_16551, Ca_09241, Ca_22357, Ca_04028, Ca_04882

The pathway described above is: gluconeogenesis I

Identifier: GLUCONEO-PWY
Pathway class: Gluconeogenesis
Linked pathways: (S)-malate -> acetyl-CoA + H2O + glyoxylate => H+ + (S)-malate + coenzyme A
Evidence in the reference record: experimental

Summary (from the reference record of this pathway):
Gluconeogenesis is the generation of glucose from non-sugar carbon substrates like pyruvate, lactate, glycerol and a variety of amino acids. The conversion of amino acids into sugars occurs through the release of acetyl-CoA during their oxidation (e.g. fatty acid β-oxidation II (peroxisome)), which is then converted into oxaloacetate via the glyoxylate cycle. Pyruvate orthophosphate dikinase (PPDK), which catalyzes the conversion of pyruvate into phosphoenolpyruvate (PEP), is known for its role in C4 photosynthesis but has no established function in C3 plants. In Arabidopsis thaliana, one gene is thought to encode this enzyme. It has been proposed that it might provide a source of PEP to gluconeogenesis although this remains to be ascertained [PMID 16915520]. Although many of the steps in the gluconeogenesis pathways are shared with those of the glycolysis IV (plant cytosol), gluconeogenesis cannot be considered as a reversible occurrence of glycolysis because the three irreversible steps in glycolysis are bypassed in gluconeogenesis. Indeed, this mechanism ensures that both pathways do not function at the same time. One of these bypasses is the conversion step from fructose 1,6-bisphosphate to β-D-fructofuranose 6-phosphate: the glycolytic reaction is irreversibly catalyzed by phosphofructokinase, whereas, in gluconeogenesis, this is performed by a fructose-1.6-bisphosphatase. Further details concerning the regulation of gluconeogenesis/glycolysis can be found in. Note: The existence of this pathway in poplar has been computationally predicted. A preliminary review by a curator, based on various criteria, indicates that the pathway might be relevant in poplar. Nevertheless, the existence of this pathway in poplar has not been experimentally verified. For more information on the pathway please refer to the corresponding PlantCyc pathway linked to this page.
